A KEGG organism pathway
Organism: Halorhodospira halophila (Prokaryotes > Bacteria > other Gammaproteobacteria > Halorhodospira)
Projected from a reference pathway through KEGG orthologs, so not all of it need apply to this organism.

Reactions
* 1D-myo-Inositol 3-phosphate => myo-Inositol. 1D-myo-Inositol 3-phosphate + H2O <=> myo-Inositol + Orthophosphate (R01187, EC 3.1.3.25). Catalysed by myo-inositol-1(or 4)-monophosphatase: Hhal_1796.
* Inositol 1-phosphate => myo-Inositol. Inositol 1-phosphate + H2O <=> myo-Inositol + Orthophosphate (R01185, EC 3.1.3.25). Catalysed by myo-inositol-1(or 4)-monophosphatase: Hhal_1796.
* Glycerone phosphate => D-Glyceraldehyde 3-phosphate. D-Glyceraldehyde 3-phosphate <=> Glycerone phosphate (R01015, EC 5.3.1.1). Catalysed by triosephosphate isomerase (TIM): Hhal_1767.
* myo-Inositol 4-phosphate => myo-Inositol. myo-Inositol 4-phosphate + H2O <=> myo-Inositol + Orthophosphate (R01186, EC 3.1.3.25). Catalysed by myo-inositol-1(or 4)-monophosphatase: Hhal_1796.

Name of this pathway: Inositol phosphate metabolism - Halorhodospira halophila
KEGG pathway hha00562
Class: Metabolism > Carbohydrate metabolism
